One subsystem of EMBL GEMs Terracidiphilus gabretensis S55, a genome-scale metabolic model of Terracidiphilus gabretensis S55: 47 reactions and 21 genes.
The model file names no subsystems; reactions are grouped by the subsystem or pathway that their identifiers have in BiGG, VMH, KEGG or MetaCyc, so a group may be only a fragment of its pathway.

1. 3-deoxy -D-manno-octulosonic -acid 8-phosphate synthase, EC 2.5.1.55
   D-Arabinose 5-phosphate + H2O + Phosphoenolpyruvate => 3-Deoxy-D-manno-octulosonate 8-phosphate + Phosphate  (cytosol)
   Genes: WP_058188786.1

2. 3-deoxy-manno-octulosonate-8-phosphatase, EC 3.1.3.45
   H2O + 3-Deoxy-D-manno-octulosonate 8-phosphate => 3-Deoxy-D-manno-2-octulosonate + Phosphate  (cytosol)
   Genes: WP_058186008.1

3. 3-deoxy-manno-octulosonate cytidylyltransferase, EC 2.7.7.38
   CTP + 3-Deoxy-D-manno-2-octulosonate => CMP-3-deoxy-D-manno-octulosonate + Diphosphate  (cytosol)
   Genes: WP_058188107.1

4. 3-deoxy-D-manno-octulosonic acid transferase, EC 2.4.99.12
   CMP-3-deoxy-D-manno-octulosonate + 2,3,2'3'-Tetrakis(beta-hydroxymyristoyl)-D-glucosaminyl-1,6-beta-D-glucosamine 1,4'-bisphosphate => CMP + H+ + KDO-lipid IV(A)  (cytosol)
   Genes: WP_058188028.1

5. 3-deoxy-D-manno-octulosonic acid transferase, EC 2.4.99.13
   CMP-3-deoxy-D-manno-octulosonate + KDO-lipid IV(A) => CMP + H+ + KDO(2)-lipid IV(A)  (cytosol)
   Genes: WP_058188028.1

6. Endotoxin Synthesis (lauroyl transferase), EC 2.3.1.241
   Dodecanoyl-ACP (n-C12:0ACP) + KDO(2)-lipid IV(A) => Acyl carrier protein + KDO(2)-lipid IV(A) with laurate  (cytosol)
   Genes: WP_058189533.1

7. UDP-N-acetylglucosamine acyltransferase, EC 2.3.1.129
   (R)-3-Hydroxytetradecanoyl-[acyl-carrier protein] + UDP-N-acetyl-D-glucosamine <=> Acyl carrier protein + UDP-3-O-(3-hydroxytetradecanoyl)-N-acetylglucosamine  (cytosol)
   Genes: WP_058187687.1 or (WP_058187687.1 and WP_058188192.1)

8. UDP-2-N-acetylglucose-2,3-diamine acyltransferase
   (R)-3-Hydroxytetradecanoyl-[acyl-carrier protein] + UDP-2-N-acetylglucose-2,3-diamine <=> Acyl carrier protein + H+ + UDP-3-N-(3-hydroxytetradecanoyl)-2-N-acetylglucosediamine  (cytosol)
   Genes: WP_058187687.1

9. UDP-3-N-2-N-acetylglucosediamine deacetylase
   H2O + UDP-3-N-(3-hydroxytetradecanoyl)-2-N-acetylglucosediamine => Acetate + UDP-3-N-(3-hydroxytetradecanoyl)-glucose-2,3-diamine  (cytosol)

10. UDP-3-N-(3-hydroxymyristoyl)glucosediamine 2-N-acyltransferase
   (R)-3-Hydroxytetradecanoyl-[acyl-carrier protein] + UDP-3-N-(3-hydroxytetradecanoyl)-glucose-2,3-diamine => Acyl carrier protein + H+ + UDP-2,3-bis(3-hydroxytetradecanoyl)glucosediamine  (cytosol)
   Genes: WP_058185253.1

11. Lipid A disaccaride synthase (glucosediaminyl)
   2,3-Bis(3-hydroxytetradecanoyl)-beta-D-glucosediamine 1-phosphate + UDP-2,3-bis(3-hydroxytetradecanoyl)glucosediamine => H+ + UDP + Lipid A Disaccharide (glucosediaminyl)  (cytosol)
   Genes: WP_058188381.1

12. Tetraacyldisaccharide 4'kinase (glucosediaminyl)
   ATP + Lipid A Disaccharide (glucosediaminyl) => ADP + H+ + 2,3,2'3'-Tetrakis(beta-hydroxymyristoyl)-D-glucosaminyl-1,6-beta-D-glucosediaminyl 1,4'-bisphosphate  (cytosol)
   Genes: WP_058188027.1

13. 3-deoxy-D-manno-octulosonic acid transferase (glucosediaminyl)
   CMP-3-deoxy-D-manno-octulosonate + 2,3,2'3'-Tetrakis(beta-hydroxymyristoyl)-D-glucosaminyl-1,6-beta-D-glucosediaminyl 1,4'-bisphosphate => CMP + H+ + KDO-lipid IV(A) (glucosediaminyl)  (cytosol)
   Genes: WP_058188028.1

14. 3-deoxy-D-manno-octulosonic acid transferase (glucosediaminyl)
   CMP-3-deoxy-D-manno-octulosonate + KDO-lipid IV(A) (glucosediaminyl) => CMP + H+ + KDO(2)-lipid IV(A) (glucosediaminyl)  (cytosol)
   Genes: WP_058188028.1

15. Endotoxin Synthesis (lauroyl transferase) (glucosediaminyl)
   Dodecanoyl-ACP (n-C12:0ACP) + KDO(2)-lipid IV(A) (glucosediaminyl) => Acyl carrier protein + KDO(2)-lipid IV(A) with laurate (glucosediaminyl)  (cytosol)
   Genes: WP_058189533.1

16. Endotoxin Synthesis (myristoyl transferase) (glucosediaminyl)
   Myristoyl-ACP (n-C14:0ACP) + KDO(2)-lipid IV(A) with laurate (glucosediaminyl) => Acyl carrier protein + KDO(2)-lipid (A) (glucosediaminyl)  (cytosol)

17. Heptosyltransferase I (LPS core synthesis) (glucosediaminyl)
   ADP-L-glycero-D-manno-heptose + KDO(2)-lipid (A) (glucosediaminyl) => ADP + H+ + Heptosyl-kdo2-lipidA (glucosediaminyl)  (cytosol)
   Genes: WP_058188757.1

18. Heptosyltransferase II (LPS core synthesis) (glucosediaminyl)
   ADP-L-glycero-D-manno-heptose + Heptosyl-kdo2-lipidA (glucosediaminyl) => ADP + H+ + Heptosyl-heptosyl-kdo2-lipidA (glucosediaminyl)  (cytosol)

19. Glucosyltransferase (LPS core synthesis) (glucosediamine) (glucosyl-(1->4Hep1)-heptosyl-(1->3)-heptosyl-(1->5)-kdo2-lipidA)
   UDPglucose + Heptosyl-heptosyl-kdo2-lipidA (glucosediaminyl) => H+ + UDP + Glucosyl-heptosyl-heptosyl-kdo2-lipidA (glucosediamine)  (cytosol)

20. Heptosyltransferase (LPS core synthesis) (glucosediamine) (heptosyl-(1->3Hep2)-glucosyl-(1->4Hep1)-heptosyl-(1->3)-heptosyl-(1->5)-kdo2-lipidA)
   ADP-L-glycero-D-manno-heptose + Glucosyl-heptosyl-heptosyl-kdo2-lipidA (glucosediamine) => ADP + H+ + Heptosyl-glucosyl-heptosyl-heptosyl-kdo2-lipidA (glucosediamine)  (cytosol)

21. Geobacter metallireucens modelified lipid A transport via ABC system (periplasm)
   ATP [cytosol] + H2O [cytosol] + Heptosyl-glucosyl-heptosyl-heptosyl-kdo2-lipidA (glucosediamine) [cytosol] => ADP [cytosol] + H+ [cytosol] + Phosphate [cytosol] + Heptosyl-glucosyl-heptosyl-heptosyl-kdo2-lipidA (glucosediamine) [periplasm]
   Genes: WP_058185368.1

22. 4-amino-4-deoxy-L-arabinotransferase (LPS lipid A modification, periplasmic face of membrane))
   Undecaprenyl phosphate-4-amino-4-deoxy-L-arabinose + Heptosyl-glucosyl-heptosyl-heptosyl-kdo2-lipidA (glucosediamine) => Undecaprenyl phosphate + 4-Amino-4-deoxy-L-arabinose modified core oligosaccharide lipid A (G. metallireducens, variant 2)  (periplasm)
   Genes: WP_058188431.1

23. G. metallireducens core lipid A transport via ABC system (periplasm to extracellular)
   ATP [cytosol] + H2O [cytosol] + 4-Amino-4-deoxy-L-arabinose modified core oligosaccharide lipid A (G. metallireducens, variant 2) [periplasm] => ADP [cytosol] + H+ [cytosol] + Phosphate [cytosol] + 4-Amino-4-deoxy-L-arabinose modified core oligosaccharide lipid A (G. metallireducens, variant 2) [extracellular space]

24. Undecaprenyl phosphate transport (cytoplasm to periplasm)
   Undecaprenyl phosphate [periplasm] => Undecaprenyl phosphate [cytosol]

25. UDP-N-2,N-3-di-(3-hydroxyacyl)glucosediamine pyrophosphatase
   H2O + UDP-2,3-bis(3-hydroxytetradecanoyl)glucosediamine => 2 H+ + UMP + 2,3-Bis(3-hydroxytetradecanoyl)-beta-D-glucosediamine 1-phosphate  (cytosol)

26. UDP-3-O-acetylglucosamine deacetylase, EC 3.5.1.108
   H2O + UDP-3-O-(3-hydroxytetradecanoyl)-N-acetylglucosamine => Acetate + UDP-3-O-(3-hydroxytetradecanoyl)-D-glucosamine  (cytosol)
   Genes: WP_058187929.1

27. UDP-3-O-(3-hydroxymyristoyl)glucosamine acyltransferase, EC 2.3.1.191
   (R)-3-Hydroxytetradecanoyl-[acyl-carrier protein] + UDP-3-O-(3-hydroxytetradecanoyl)-D-glucosamine => Acyl carrier protein + H+ + UDP-2,3-bis(3-hydroxytetradecanoyl)glucosamine  (cytosol)
   Genes: WP_058185253.1

28. Lipid A disaccaride synthase, EC 2.4.1.182
   2,3-Bis(3-hydroxytetradecanoyl)-beta-D-glucosaminyl 1-phosphate + UDP-2,3-bis(3-hydroxytetradecanoyl)glucosamine => H+ + Lipid A Disaccharide + UDP  (cytosol)
   Genes: WP_058188381.1

29. Tetraacyldisaccharide 4'kinase, EC 2.7.1.130
   ATP + Lipid A Disaccharide => ADP + H+ + 2,3,2'3'-Tetrakis(beta-hydroxymyristoyl)-D-glucosaminyl-1,6-beta-D-glucosamine 1,4'-bisphosphate  (cytosol)
   Genes: WP_058188027.1

30. UDP-sugar hydrolase, EC 3.6.1.54
   H2O + UDP-2,3-bis(3-hydroxytetradecanoyl)glucosamine => 2 H+ + 2,3-Bis(3-hydroxytetradecanoyl)-beta-D-glucosaminyl 1-phosphate + UMP  (cytosol)

31. Endotoxin Synthesis (myristoyl transferase), EC 2.3.1.243
   KDO(2)-lipid IV(A) with laurate + Myristoyl-ACP (n-C14:0ACP) => Acyl carrier protein + KDO(2)-lipid (A)  (cytosol)

32. Lipid A transport via ABC system (periplasm)
   ATP [cytosol] + H2O [cytosol] + KDO(2)-lipid (A) [cytosol] => ADP [cytosol] + H+ [cytosol] + Phosphate [cytosol] + KDO(2)-lipid (A) [periplasm]
   Genes: WP_058185368.1 or WP_058189658.1

33. Lipid A transport via vector (periplasm to extracellular)
   KDO(2)-lipid (A) [periplasm] => KDO(2)-lipid (A) [extracellular space]

34. Endotoxin Synthesis (palmitoleoyl ACP)
   Cis-hexadec-9-enoyl-[acyl-carrier protein] (n-C16:1) + KDO(2)-lipid IV(A) => Acyl carrier protein + KDO(2)-lipid IV(A) with palmitoleoyl  (cytosol)
   Genes: WP_058189533.1

35. Endotoxin Synthesis (myristoyl transferase)
   KDO(2)-lipid IV(A) with palmitoleoyl + Myristoyl-ACP (n-C14:0ACP) => Acyl carrier protein + Cold adapted KDO(2)-lipid (A)  (cytosol)

36. Lipid (cold) A transport via ABC system (periplasm)
   ATP [cytosol] + H2O [cytosol] + Cold adapted KDO(2)-lipid (A) [cytosol] => ADP [cytosol] + H+ [cytosol] + Phosphate [cytosol] + Cold adapted KDO(2)-lipid (A) [periplasm]
   Genes: WP_058189658.1

37. Cold lipid A transport via vector (periplasm to extracellular)
   Cold adapted KDO(2)-lipid (A) [periplasm] => Cold adapted KDO(2)-lipid (A) [extracellular space]

38. Sedoheptulose 7-phosphate isomerase, EC 5.3.1.28
   Sedoheptulose 7-phosphate => D-Glycero-D-manno-heptose 7-phosphate  (cytosol)
   Genes: WP_058188512.1 or WP_058189265.1

39. D-glycero-D-manno-heptose 7-phosphate kinase
   ATP + D-Glycero-D-manno-heptose 7-phosphate => ADP + D-Glycero-D-manno-heptose 1,7-bisphosphate + H+  (cytosol)
   Genes: WP_082662159.1

40. D-glycero-D-manno-heptose 1,7-bisphosphate phosphatase
   D-Glycero-D-manno-heptose 1,7-bisphosphate + H2O => D-Glycero-D-manno-heptose 1-phosphate + Phosphate  (cytosol)
   Genes: WP_058188816.1

41. D-glycero-D-manno-hepose 1-phosphate adenyltransferase, EC 2.7.7.70
   ATP + D-Glycero-D-manno-heptose 1-phosphate + H+ => ADP-D-glycero-D-manno-heptose + Diphosphate  (cytosol)
   Genes: WP_082662159.1

42. ADP-D-glycero-D-manno-heptose epimerase, EC 5.1.3.20
   ADP-D-glycero-D-manno-heptose => ADP-L-glycero-D-manno-heptose  (cytosol)

43. UDP-N-acetylglucosamine 3-dehydrogenase, NAD-dependent
   NAD+ + UDP-N-acetyl-D-glucosamine <=> H+ + NADH + UDP-2-acetamido-2-deoxy-alpha-D-ribo-hexopyranos-3-ulose  (cytosol)
   Genes: WP_082661939.1

44. UDP-2-acetamido-2-deoxy-alpha-D-ribo-hexopyranos-3-ulose 3-aminotransferase
   L-Glutamate + UDP-2-acetamido-2-deoxy-alpha-D-ribo-hexopyranos-3-ulose <=> 2-Oxoglutarate + UDP-2-N-acetylglucose-2,3-diamine  (cytosol)
   Genes: WP_058189343.1

45. UDP-4''-ketopentose:UDP-4-amino-4-deoxy-L-arabinose aminotransferase, EC 2.6.1.87
   L-Glutamate + UDP-4-keto-pyranose <=> 2-Oxoglutarate + Uridine 5''-diphospho-{beta}-4-deoxy-4-amino-L-arabinose  (cytosol)

46. UDP-glucuronate C-4'' decarboxylase, EC 1.1.1.305
   NAD+ + UDP-D-glucuronate => CO2 + NADH + UDP-4-keto-pyranose  (cytosol)

47. Transport (cytoplasm to periplasm)
   Undecaprenyl phosphate-4-amino-4-deoxy-L-arabinose [cytosol] => Undecaprenyl phosphate-4-amino-4-deoxy-L-arabinose [periplasm]

Genes: WP_058189533.1, WP_058185368.1, WP_082662159.1, WP_058188816.1, WP_058188757.1, WP_058188107.1, WP_058186008.1, WP_058188786.1, WP_058188431.1, WP_058189658.1, WP_058188381.1, WP_058188028.1, WP_058188512.1, WP_058189265.1, WP_058188027.1, WP_058185253.1, WP_082661939.1, WP_058189343.1, WP_058187687.1, WP_058188192.1, WP_058187929.1

Subsystem: Lipopolysaccharide Biosynthesis / Recycling